A KEGG organism pathway
Organism: Paenibacillus spongiae (Prokaryotes > Bacteria > Bacilli > Paenibacillus)
Genes are placed on KEGG's reference pathway by orthology. The organism may not use every step.

[Reaction sequence 1 (genes listed for only part of it)]
(1) L-Tyrosine <=> 3-(4-Hydroxyphenyl)pyruvate. L-Tyrosine + 2-Oxoglutarate <=> 3-(4-Hydroxyphenyl)pyruvate + L-Glutamate (R00734, EC 2.6.1.9). Catalysed by histidinol-phosphate aminotransferase: hisC (L1F29_04090), hisC (L1F29_11540), hisC (L1F29_15365), hisC (L1F29_25145).
(2) 3-(4-Hydroxyphenyl)pyruvate => Homogentisate. 3-(4-Hydroxyphenyl)pyruvate + Oxygen <=> Homogentisate + CO2 (R02521, EC 1.13.11.27). Catalysed by 4-hydroxyphenylpyruvate dioxygenase: hppD (L1F29_01735).
(3) Homogentisate => 4-Maleylacetoacetate. Homogentisate + Oxygen <=> 4-Maleylacetoacetate (R02519, EC 1.13.11.5). Catalysed by homogentisate 1,2-dioxygenase: L1F29_01750.
(4) 4-Maleylacetoacetate => 4-Fumarylacetoacetate. Reaction R03181. No gene is listed for this step.
(5) 4-Fumarylacetoacetate => Acetoacetate + Fumarate. Acetoacetate + Fumarate <=> 4-Fumarylacetoacetate + H2O (R01364, EC 3.7.1.2). Catalysed by fumarylacetoacetase: fahA (L1F29_01745).

[Further reactions]
4-Hydroxyphenylacetate => 3,4-Dihydroxyphenylacetate. 4-Hydroxyphenylacetate + Oxygen + NADH + H+ <=> 3,4-Dihydroxyphenylacetate + NAD+ + H2O (R02698, EC 1.14.14.9). Catalysed by FAD reductase [NAD(P)H]: L1F29_06950.
2,4-Dihydroxyhept-2-enedioate => Succinate semialdehyde. Succinate semialdehyde + Pyruvate <=> 2,4-Dihydroxyhept-2-enedioate (R01647, EC 4.1.2.52). Catalysed by 4-hydroxy-2-oxoheptanedioate aldolase: L1F29_01780.
3-Hydroxyphenylacetate => 3,4-Dihydroxyphenylacetate. 3-Hydroxyphenylacetate + Oxygen + NADH + H+ <=> 3,4-Dihydroxyphenylacetate + NAD+ + H2O (R03299, EC 1.14.14.9). Catalysed by FAD reductase [NAD(P)H]: L1F29_06950.
3,4-Dihydroxyphenylethyleneglycol <=> 3,4-Dihydroxymandelaldehyde. 3,4-Dihydroxyphenylethyleneglycol + NAD+ <=> 3,4-Dihydroxymandelaldehyde + NADH + H+ (R04880, EC 1.1.1.1). Catalysed by acetaldehyde dehydrogenase / alcohol dehydrogenase: adhE (L1F29_14260).

The pathway described above: Tyrosine metabolism - Paenibacillus spongiae
KEGG pathway pspn00350
Class: Metabolism > Amino acid metabolism
